NADH dehydrogenase in Candidatus Endoriftia persephone

Genome GCF_023733635.1 (Gammaproteobacteria); 14 of 15 orthologous groups present.

- NuoB, NADH:ubiquinone oxidoreductase 20 kD subunit (chain B) or related Fe-S oxidoreductase (COG0377; EC 7.1.1.2): L0Y14_RS05005 (WP_005961574.1, 158 aa), L0Y14_RS06300 (WP_005963987.1, 229 aa)
- NuoD, NADH:ubiquinone oxidoreductase 49 kD subunit (chain D) (COG0649; EC 7.1.1.2): L0Y14_RS05015 (WP_006474950.1, 417 aa), L0Y14_RS16440 (WP_305790635.1, 74 aa)
- NuoK, NADH:ubiquinone oxidoreductase subunit 11 or 4L (chain K) (COG0713; EC 7.1.1.2): L0Y14_RS05050 (WP_005961591.1, 101 aa)
- NuoA, NADH:ubiquinone oxidoreductase subunit 3 (chain A) (COG0838; EC 7.1.1.2): L0Y14_RS05000 (WP_005961572.1, 118 aa)
- NuoJ, NADH:ubiquinone oxidoreductase subunit 6 (chain J) (COG0839; EC 7.1.1.2): L0Y14_RS05045 (WP_006474946.1, 200 aa)
- NuoC, NADH:ubiquinone oxidoreductase 27 kD subunit (chain C) (COG0852; EC 7.1.1.2): L0Y14_RS05010 (WP_240991663.1, 233 aa), L0Y14_RS06305 (WP_006474044.1, 188 aa)
- NuoH, NADH:ubiquinone oxidoreductase subunit 1 (chain H) (COG1005; EC 7.1.1.2): L0Y14_RS05035 (WP_305790632.1, 319 aa)
- NuoN, NADH:ubiquinone oxidoreductase subunit 2 (chain N) (COG1007; EC 7.1.1.2): L0Y14_RS05065 (WP_005965025.1, 488 aa)
- NuoM, NADH:ubiquinone oxidoreductase subunit 4 (chain M) (COG1008; EC 7.1.1.2): L0Y14_RS05060 (WP_006474943.1, 504 aa), L0Y14_RS06180 (WP_006474018.1, 505 aa), L0Y14_RS06185 (WP_005965573.1, 505 aa), L0Y14_RS06200 (WP_006474021.1, 488 aa)
- NuoL, Membrane H+-translocase/NADH:ubiquinone oxidoreductase subunit 5 (chain L)/Multisubunit Na+/H+ antiporter, MnhA subunit (COG1009; EC 7.1.1.2): L0Y14_RS05055 (WP_006474944.1, 664 aa), L0Y14_RS06190 (WP_006474019.1, 530 aa)
- NuoG, NADH dehydrogenase/NADH:ubiquinone oxidoreductase 75 kD subunit (chain G) (COG1034; EC 7.1.1.2): L0Y14_RS05030 (WP_005961584.1, 786 aa)
- NuoI, Formate hydrogenlyase subunit 6/NADH:ubiquinone oxidoreductase 23 kD subunit (chain I) (COG1143; EC 7.1.1.2): L0Y14_RS02210 (WP_006473569.1, 83 aa), L0Y14_RS05040 (WP_005961588.1, 162 aa), L0Y14_RS06315 (WP_006474046.1, 611 aa), L0Y14_RS07110 (WP_005964713.1, 1191 aa), L0Y14_RS10705 (WP_005958990.1, 299 aa), L0Y14_RS11970 (WP_005965512.1, 86 aa), L0Y14_RS12160 (WP_005959726.1, 651 aa)
- NuoF, NADH:ubiquinone oxidoreductase, NADH-binding 51 kD subunit (chain F) (COG1894; EC 7.1.1.2): L0Y14_RS05025 (WP_006474948.1, 427 aa), L0Y14_RS16055 (WP_005958507.1, 417 aa)
- NuoE, NADH:ubiquinone oxidoreductase 24 kD subunit (chain E) (COG1905; EC 7.1.1.2): L0Y14_RS05020 (WP_005961580.1, 168 aa)
Not found in this genome: NDUFA12 (COG3761)
